Organism: Hartmannibacter diazotrophicus. Proteins placed by automatic annotation (unreviewed entries).

Sub-pathway: CDP-diacylglycerol from sn-glycerol 3-phosphate
Step 3 of 3: phosphatidate cytidylyltransferase (EC 2.7.7.41). Genes: cdsA_1 (HDIA_1399, A0A2C9D3V3)
  a 1,2-diacyl-sn-glycero-3-phosphate + CTP + H(+) = a CDP-1,2-diacyl-sn-glycerol + diphosphate [RHEA:16229]

Pathway: CDP-diacylglycerol biosynthesis (phospholipid metabolism) in Hartmannibacter diazotrophicus.
